mRNA surveillance pathway - Lycorma delicatula (spotted lanternfly)
KEGG pathway lda03015
Organism: Lycorma delicatula (spotted lanternfly) (Eukaryotes > Animals > Insects > other Insecta)
The steps and any description are KEGG's general ones. This genome's genes are matched to them by orthology.
Only part of this genome's gene assignments is listed here.
Class: Genetic Information Processing > Translation

The mRNA surveillance pathway is a quality control mechanism that detects and degrades abnormal mRNAs. These pathways include nonsense-mediated mRNA decay (NMD), nonstop mRNA decay (NSD), and no-go decay (NGD). NMD is a mechanism that eliminates mRNAs containing premature translation-termination codons (PTCs). In vertebrates, PTCs trigger efficient NMD when located upstream of an exon junction complex (EJC). Upf3, together with Upf1 and Upf2, may signal the presence of the PTC to the 5'end of the transcript, resulting in decapping and rapid exonucleolytic digestion of the mRNA. In the NSD pathway, which targets mRNAs lacking termination codons, the ribosome is believed to translate through the 3' untranslated region and stall at the end of the poly(A) tail. NSD involves an eRF3-like protein, Ski7p, which is hypothesized to bind the empty A site of the ribosome and recruit the exosome to degrade the mRNA from the 3' end. NGD targets mRNAs with stalls in translation elongation for endonucleolytic cleavage in a process involving the Dom34 and Hbs1 proteins.

Interactions and regulation (reference wiring, genes placed by orthology)
- Key: -> activation, -| inhibition, => induced expression, =| repressed expression, --- binding, -+- dissociation, ..> indirect effect, -/- lost interaction, ... state change.
- Cbp80 --- Cbp20; Upf1
- the complex of Fip1 + Cpsf73 + Cpsf100 + Cpsf160 + Clp --- the complex of Wdr33 + Wdr82 + 142320188 [PPP1C] group (142320188 [PPP1C], 142320752 [PPP1C], 142321265 [PPP1C], 142323316 [PPP1C], 142327123 [PPP1C], 142331030 [PPP1C], 142331702 [PPP1C]) + Ssu72
- 142330836 [NXF] --- Nxt1
- Sym --- the complex of CstF64 + su(f)
- Rbp6/msi/Hrb27C --- pAbp
- eRF1 --- the complex of Upf1 + 142323132 [UPF2]/142331664 [UPF2]
- the complex of Upf1 + 142323132 [UPF2]/142331664 [UPF2] --- eRF3
- eRF3 --- pAbp
- nonC --- mts group (mts, tws, wdb, Pp2A-29B, 142325642 [PPP2R3], 142333004 [PPP2R3], 142325064 [PPP2R5]); 142327904 [SMG7]
- nonC -> Upf1 (phosphorylation, binding/association)
- 142327904 [SMG7] --- Smg5; Upf1
- Smg5 --- Upf1
- mts group --- Smg5; 142324077 [SMG6]
- 142324077 [SMG6] --- Upf1
- HBS1 --- pelo

Genes
- Rnmt (142319387): (RefSeq) RNA guanine-7 methyltransferase [K00565; EC 2.1.1.56]
- eRF1 (142324654): (RefSeq) eukaryotic release factor 1 isoform X1 [K03265]
- eRF3 (142329938): (RefSeq) eukaryotic translation release factor 3 [K03267]
- Pp2A-29B (142326193): (RefSeq) protein phosphatase PP2A regulatory subunit A [K03456]
- tws (142324923): (RefSeq) protein phosphatase 2 regulatory subunit tws isoform X1 [K04354]
- mts (142334350): (RefSeq) protein phosphatase 2 catalytic subunit mts [K04382; EC 3.1.3.16]
- Sym (142331237): (RefSeq) symplekin scaffold protein [K06100]
- 142320188: serine/threonine-protein phosphatase alpha-2 isoform-like [K06269; EC 3.1.3.16]
- 142320752: serine/threonine-protein phosphatase alpha-3 isoform-like [K06269; EC 3.1.3.16]
- 142321265: serine/threonine-protein phosphatase alpha-2 isoform-like [K06269; EC 3.1.3.16]
- 142323316: serine/threonine-protein phosphatase PP1-gamma catalytic subunit B [K06269; EC 3.1.3.16]
- 142327123: serine/threonine-protein phosphatase alpha-3 isoform-like [K06269; EC 3.1.3.16]
- 142331030: serine/threonine-protein phosphatase PP1-beta catalytic subunit [K06269; EC 3.1.3.16]
- 142331702: uncharacterized protein LOC142331702 [K06269; EC 3.1.3.16]
- pelo (142324225): (RefSeq) pelota mRNA surveillance and ribosome rescue factor [K06965]
- nonC (142326204): (RefSeq) serine/threonine-protein kinase Smg1 [K08873; EC 2.7.11.1]
- 142324077: uncharacterized protein LOC142324077 [K11124; EC 3.1.-.-]
- Smg5 (142327865): (RefSeq) smg5 nonsense mediated mRNA decay factor [K11125]
- 142325642: serine/threonine-protein phosphatase 2A regulatory subunit B'' subunit gamma-like isoform X1 [K11583]
- 142333004: uncharacterized protein LOC142333004 isoform X1 [K11583]
- 142325064: serine/threonine-protein phosphatase 2A 56 kDa regulatory subunit gamma isoform-like isoform X1 [K11584]
- wdb (142325086): (RefSeq) serine/threonine-protein phosphatase regulatory subunit widerborst isoform X1 [K11584]
- Hel25E (142320655): (RefSeq) ATP-dependent RNA helicase 25E [K12812; EC 5.6.2.7]
- Acn (142319099): (RefSeq) apoptotic chromatin condensation inducer acinus isoform X1 [K12875]
- tsu (142320841): (RefSeq) 40S ribosomal protein S12 homolog tsunagi [K12876]
- mago (142324058): (RefSeq) mago, exon junction complex subunit [K12877]
- Ref1 (142323749): (RefSeq) RNA and export factor binding protein 1 isoform X1 [K12881]
- Cbp80 (142330155): (RefSeq) nuclear cap-binding protein subunit 1 [K12882]
- Cbp20 (142333088): (RefSeq) cap binding protein 20 isoform X1 [K12883]
- 142325154: eukaryotic initiation factor 4A-III [K13025; EC 5.6.2.7]
- caz (142324209): RNA-binding protein FUS [K13098]
- Pnn (142325247): (RefSeq) desmosome associated protein-like protein pinnin isoform X1 [K13114]
- pAbp (142318959): (RefSeq) poly(A) binding protein [K13126]
- mRNA-cap (142319543): (RefSeq) RNA guanylyltransferase and 5'-phosphatase mRNA capping enzyme [K13917; EC 2.7.7.50, 3.6.1.74]
- 142330836: nuclear RNA export factor 1-like isoform X1 [K14284]
- Nxt1 (142328632): (RefSeq) NTF2-related export protein 1 [K14285]
- Pym (142333551): (RefSeq) partner of Y14 and mago [K14294]
- Bin1 (142327245): (RefSeq) histone deacetylase complex subunit SAP18 [K14324]
- RnpS1 (142324122): (RefSeq) RNA-binding protein S1 isoform X1 [K14325]
- Upf1 (142334345): (RefSeq) upf1 RNA helicase [K14326; EC 5.6.2.5, 5.6.2.3]
- 142323132: regulator of nonsense transcripts 2-like isoform X1 [K14327]
- 142331664: regulator of nonsense transcripts 2-like isoform X1 [K14327]
- hrg (142319075): (RefSeq) poly(A) polymerase hiiragi isoform X1 [K14376; EC 2.7.7.19]
- Pabp2 (142322155): (RefSeq) poly(A) binding protein nuclear 1 isoform X1 [K14396]
- Cpsf5 (142329050): (RefSeq) cleavage and polyadenylation specificity factor subunit 5 isoform X1 [K14397]
- cbc (142319031): (RefSeq) protein CLP1 homolog isoform X1 [K14399; EC 2.7.1.78]
- Cpsf160 (142320595): (RefSeq) cleavage and polyadenylation specificity factor subunit 1 [K14401]
- Cpsf100 (142324638): (RefSeq) cleavage and polyadenylation specificity factor subunit 2 [K14402]
- Cpsf73 (142333429): (RefSeq) cleavage and polyadenylation specificity factor 73 [K14403; EC 3.1.27.-]
- Clp (142319483): (RefSeq) cleavage and polyadenylation specificity factor subunit 4 [K14404]
- Fip1 (142333056): (RefSeq) factor interacting with poly(A) polymerase 1 isoform X1 [K14405]
- CstF64 (142334305): (RefSeq) cleavage stimulation factor subunit 2 CstF64 [K14407]
- su(f) (142324001): (RefSeq) cleavage stimulation factor subunit su(f) isoform X1 [K14408]
- 142327904: nonsense-mediated mRNA decay factor SMG7-like [K14409]
- Rbp6 (142323870): (RefSeq) RNA-binding protein 6 [K14411]
- msi (142324953): (RefSeq) RNA-binding protein musashi [K14411]
- Hrb27C (142327417): (RefSeq) heterogeneous nuclear ribonucleoprotein at 27C isoform X1 [K14411]
- HBS1 (142329021): (RefSeq) translation elongation factor EF-1alpha (GTPase) HBS1 [K14416]
- Wdr82 (142318951): (RefSeq) WD repeat domain 82 [K14962]
- Wdr33 (142318938): (RefSeq) WD repeat domain 33 [K15542]
- Ssu72 (142320613): (RefSeq) ssu72 CTD phosphatase [K15544; EC 3.1.3.16]
- Dbp80 (142318839): (RefSeq) putative ATP-dependent RNA helicase Dbp80 [K18655; EC 5.6.2.7]
- Gle1 (142324208): (RefSeq) gle1 RNA export mediator isoform X1 [K18723]
- TBPH (142317434): (RefSeq) TAR DNA-binding protein-43 homolog [K23600]
